Organism: Oropetium thomaeum
Source: MapMan bin assignment (PLAZA 5.0)

Genes assigned to this bin (1):
- Ot_Chr3_g07285

MapMan bin: Cell wall organisation > cutin and suberin > export > cuticular lipid exporter (PEC1)
Identifier: 21.9.4.3
Parent bin: Cell wall organisation > cutin and suberin > export
